AMP biosynthesis via salvage pathway in Halanaeroarchaeum sulfurireducens

Class: Purine metabolism. Proteins placed by automatic annotation (unreviewed entries).

Sub-pathway: AMP from ADP
Step 1 of 1: adenylate kinase (EC 2.7.4.3). Genes: adk (HLASF_1760, A0A0F7PG35)
  AMP + ATP = 2 ADP [RHEA:12973]
